One subsystem of Chlorella Ohadii GEM (fayazsoleymani/c_ohadii_GEM), a genome-scale metabolic model of Chlorella ohadii: 3 reactions and 6 genes.
The model file names no subsystems; reactions are grouped by the subsystem or pathway that their identifiers have in BiGG, VMH, KEGG or MetaCyc, so a group may be only a fragment of its pathway.

1. naringenin chalcone dimethylallyltransferase, EC 2.5.1.136
   naringenin chalcone [chloroplast] + prenyl diphosphate [chloroplast] + 9.04953e-05 prot_KAI7840072.1 [0] -> desmethylxanthohumol [chloroplast] + H+ [chloroplast] + diphosphate [chloroplast]
   Genes: KAI7839417.1

2. Chalcone O-methyltransferase, EC 2.1.1.338
   S-adenosyl-L-methionine [cytoplasm] + desmethylxanthohumol [cytoplasm] + 0.000707894 prot_KAI7843886.1 [0] -> S-adenosyl-L-homocysteine [cytoplasm] + xanthohumol [cytoplasm] + H+ [cytoplasm]
   Genes: KAI7836602.1

3. 4-coumarate coenzyme A ligase;4-coumarate:CoA ligase;4-coumarate-CoA ligase;4-coumaroyl-CoA synthetase;4-coumarate--CoA ligase_peroxisome, EC 6.2.1.12
   ATP + CoA + 4-coumarate -> AMP + diphosphate + (E)-4-coumaroyl-CoA  (peroxisome)
   Genes: KAI7846029.1 or KAI7840018.1 or KAI7843602.1 or KAI7843215.1

Genes: KAI7839417.1, KAI7836602.1, KAI7846029.1, KAI7840018.1, KAI7843602.1, KAI7843215.1

Subsystem: xanthohumol biosynthesis